Protoporphyrin-IX biosynthesis in Sunxiuqinia elliptica

Class: Porphyrin-containing compound metabolism. Proteins placed by automatic annotation (unreviewed entries).

Sub-pathway: 5-aminolevulinate from L-glutamyl-tRNA(Glu)
Step 1 of 2: glutamyl-tRNA reductase (EC 1.2.1.70). Genes: hemA (SAMN05216283_10792, A0A1I2IZP9)
  (S)-4-amino-5-oxopentanoate + tRNA(Glu) + NADP(+) = L-glutamyl-tRNA(Glu) + NADPH + H(+) [RHEA:12344]
Step 2 of 2: glutamate-1-semialdehyde 2,1-aminomutase (EC 5.4.3.8). Genes: hemL (SAMN05216283_10796, A0A1I2J518)
  (S)-4-amino-5-oxopentanoate = 5-aminolevulinate [RHEA:14265]

Sub-pathway: coproporphyrinogen-III from 5-aminolevulinate
Step 1 of 4: porphobilinogen synthase (EC 4.2.1.24). Genes: SAMN05216283_10795 (A0A1I2J032)
  2 5-aminolevulinate = porphobilinogen + 2 H2O + H(+) [RHEA:24064]
Step 3 of 4: uroporphyrinogen-III synthase (EC 4.2.1.75). Genes: SAMN05216283_10794 (A0A1I2J3G9)
  hydroxymethylbilane = uroporphyrinogen III + H2O [RHEA:18965]
Step 4 of 4: uroporphyrinogen decarboxylase (EC 4.1.1.37). Genes: SAMN05216283_10797 (A0A1I2IZF3)
  uroporphyrinogen III + 4 H(+) = coproporphyrinogen III + 4 CO2 [RHEA:19865]

Sub-pathway: protoporphyrinogen-IX from coproporphyrinogen-III (AdoMet route)
Step 1 of 1: coproporphyrinogen dehydrogenase (EC 1.3.98.3). Genes: SAMN05216283_10440 (A0A1I2HGH6)
  coproporphyrinogen III + 2 S-adenosyl-L-methionine = protoporphyrinogen IX + 2 5'-deoxyadenosine + 2 L-methionine + 2 CO2 [RHEA:15425]
